AGORA2 Prevotella melaninogenica D18: Flavonoid, isoflavonoid, and polyphenol metabolism
Organism: Prevotella melaninogenica D18
8 reactions and 7 genes.
Reactions are grouped by the subsystem they have in other AGORA2 strains.

1. S-Adenosyl-L-methionine:zymosterol C-methyltransferase (AMZMT)
   S-Adenosyl-L-methionine + zymosterol <-> S-Adenosyl-L-homocysteine + Fecosterol + proton  (cytoplasm)
   Genes: HMPREF0660_RS04345 or WP_004359716.1

2. S-Adenosyl-L-methionine: Cycloartenol Methyltransferase (CARTNLMT)
   S-Adenosyl-L-methionine + Cycloartenol <-> 24-Methylenecycloartanol + S-Adenosyl-L-homocysteine + proton  (cytoplasm)
   Genes: HMPREF0660_RS04345 or WP_004359716.1

3. S-adenosyl-L-methionine:16-methoxy-2,3-dihydro-3-hydroxytabersonine N-methyltransferase (MDHHTMT)
   16-Methoxy-2,3-dihydro-3-hydroxytabersonine + S-Adenosyl-L-methionine <-> S-Adenosyl-L-homocysteine + Deacetoxyvindoline + proton  (cytoplasm)
   Genes: HMPREF0660_RS03280 or WP_036885914.1

4. (R)-mandelate:NAD+ 2-oxidoreductase (MNDLTOR)
   Nicotinamide adenine dinucleotide + (R)-Mandelate <-> Benzoylformate + proton + Nicotinamide adenine dinucleotide - reduced  (cytoplasm)
   Genes: HMPREF0660_RS08415 or WP_004360695.1

5. (R)-(+)-Citronellal:NAD+ Oxidoreductase (RCTRNLOR)
   Water + Nicotinamide adenine dinucleotide + (R)-(+)-Citronellal <-> Citronellate + 2 proton + Nicotinamide adenine dinucleotide - reduced  (cytoplasm)
   Genes: HMPREF0660_RS08415 or WP_004360695.1

6. (S)-(-)-Citronellal:NAD+ Oxidoreductase (SCTRNLOR)
   Water + Nicotinamide adenine dinucleotide + (S)-3,7-Dimethyloct-6-enal <-> Citronellate + 2 proton + Nicotinamide adenine dinucleotide - reduced  (cytoplasm)
   Genes: WP_004360695.1 or HMPREF0660_RS08415

7. violaxanthin-neoxanthin isomerase (epoxide-opening) (VXNTHNNI)
   Violaxanthin <-> Neoxanthin  (cytoplasm)
   Genes: WP_004360611.1

8. violaxanthin-neoxanthin isomerase (epoxide-opening) (VXTHNNXI)
   9-cis-Neoxanthin <-> 9-cis-Violaxanthin  (cytoplasm)
   Genes: WP_004360611.1